# Protein degradation > peptidase families > metallopeptidase activities > FtsH endopeptidase activities > FtsH plastidial protease complexes

Organism: Ostreococcus lucimarinus
Source: MapMan bin assignment (Mercator4 X4, Ensembl Plants 39)

Protein degradation > peptidase families > metallopeptidase activities > FtsH endopeptidase activities > FtsH plastidial protease complexes > FtsH1/2/5/6/8 component (2):
OSTLU_35099 FtsH2

Protein degradation > peptidase families > metallopeptidase activities > FtsH endopeptidase activities > FtsH plastidial protease complexes > FtsH7/9 component (1):
FtsH9

Identifier: 19.5.5.8.2
Parent bin: Protein degradation > peptidase families > metallopeptidase activities > FtsH endopeptidase activities
Child terms with annotated genes: Protein degradation > peptidase families > metallopeptidase activities > FtsH endopeptidase activities > FtsH plastidial protease complexes > FtsH1/2/5/6/8 component (2); Protein degradation > peptidase families > metallopeptidase activities > FtsH endopeptidase activities > FtsH plastidial protease complexes > FtsH7/9 component (1)
